Protoheme biosynthesis in Enteractinococcus helveticum

Class: Porphyrin-containing compound metabolism. Proteins placed by automatic annotation (unreviewed entries).

Member: coproporphyrin ferrochelatase (EC 4.99.1.9). Genes: cpfC (A6F49_12770, A0A1B7LY72), cpfC (A6F49_11290, A0A1B7LZA9)
  Fe-coproporphyrin III + 2 H(+) = coproporphyrin III + Fe(2+) [RHEA:49572]
